Phosphate and sulfur in Sciscionella marina DSM 45152
Subsystem of EMBL GEMs Sciscionella marina DSM 45152, a genome-scale metabolic model of Sciscionella marina DSM 45152. It holds 7 reactions and 1 gene.
The model file names no subsystems; reactions are grouped by the subsystem or pathway that their identifiers have in BiGG, VMH, KEGG or MetaCyc, so a group may be only a fragment of its pathway.

1. FMN dependent monooxygenase  ethanesulfonate (FDMO1)
   O2 + Ethanesulfonate + Flavin mononucleotide reduced => Acetaldehyde + FMN + H+ + H2O + Sulfite  (cytosol)
   Genes: WP_020499551.1

2. FmnRD dependent monooxygenase  methanesulfonate (FDMO_1)
   Methanesulfonate + O2 + Flavin mononucleotide reduced => Formaldehyde + FMN + H+ + H2O + Sulfite  (cytosol)
   Genes: WP_020499551.1

3. FMN dependent monooxygenase  butanesulfonate (FDMO2_1)
   O2 + Butanesulfonate + Flavin mononucleotide reduced => Butanal + FMN + H+ + H2O + Sulfite  (cytosol)
   Genes: WP_020499551.1

4. FMN dependent monooxygenase  hexanesulfonate (FDMO3_1)
   O2 + Flavin mononucleotide reduced + Hexanesulfonate => FMN + H+ + H2O + Sulfite + Hexanal  (cytosol)
   Genes: WP_020499551.1

5. FMN dependent monooxygenase  taurine (FDMO4_1)
   O2 + Taurine + Flavin mononucleotide reduced => FMN + H+ + H2O + Sulfite + Aminoacetaldehyde  (cytosol)
   Genes: WP_020499551.1

6. FMN dependent monooxygenase  sulfoacetate (FDMO5_1)
   O2 + Flavin mononucleotide reduced + Sulfoacetate => FMN + Glyoxylate + H+ + H2O + Sulfite  (cytosol)
   Genes: WP_020499551.1

7. FMN dependent monooxygenase  isethionate (FDMO6_1)
   O2 + Flavin mononucleotide reduced + Isethionate => FMN + Glycolaldehyde + H+ + H2O + Sulfite  (cytosol)
   Genes: WP_020499551.1